Organism: Paenibacillus sabinae T27. Proteins placed by automatic annotation (unreviewed entries).

Sub-pathway: XMP from IMP
Step 1 of 1: IMP dehydrogenase (EC 1.1.1.205). Genes: guaB (PSAB_00365, X4ZBW4)
  IMP + NAD(+) + H2O = XMP + NADH + H(+) [RHEA:11708]

Pathway: XMP biosynthesis via de novo pathway (purine metabolism) in Paenibacillus sabinae T27.
